# Secondary metabolism > terpenoids > carotenoid biosynthesis > xanthophylls

Organism: Setaria viridis
Source: MapMan bin assignment (PLAZA 5.0)

Secondary metabolism > terpenoids > carotenoid biosynthesis > xanthophylls > carotenoid hydroxylase activities (5):
LOC117836012, LOC117836060, LOC117838121, LOC117841577, LOC117862782

Secondary metabolism > terpenoids > carotenoid biosynthesis > xanthophylls > violaxanthin de-epoxidase (VDE) (1):
- LOC117863445 (violaxanthin de-epoxidase, chloroplastic)

Secondary metabolism > terpenoids > carotenoid biosynthesis > xanthophylls > zeaxanthin epoxidase (ZEP) (2):
LOC117863401, Sevir.7G124900

Secondary metabolism > terpenoids > carotenoid biosynthesis > xanthophylls > neoxanthin synthase (ABA4) (1):
- LOC117855994 (protein MAO HUZI 4, chloroplastic)

Secondary metabolism > terpenoids > carotenoid biosynthesis > xanthophylls > neoxanthin biosynthesis cofactor (NXD1) (1):
- LOC117840317 (protein NEOXANTHIN-DEFICIENT 1)

Identifier: 9.1.6.2
Parent bin: Secondary metabolism > terpenoids > carotenoid biosynthesis
Child terms with annotated genes: Secondary metabolism > terpenoids > carotenoid biosynthesis > xanthophylls > carotenoid hydroxylase activities (5); Secondary metabolism > terpenoids > carotenoid biosynthesis > xanthophylls > violaxanthin de-epoxidase (VDE) (1); Secondary metabolism > terpenoids > carotenoid biosynthesis > xanthophylls > zeaxanthin epoxidase (ZEP) (2); Secondary metabolism > terpenoids > carotenoid biosynthesis > xanthophylls > neoxanthin synthase (ABA4) (1); Secondary metabolism > terpenoids > carotenoid biosynthesis > xanthophylls > neoxanthin biosynthesis cofactor (NXD1) (1)
